MapMan bin: Coenzyme metabolism > iron-sulfur cluster assembly machinery > plastidial SUF system > assembly phase > SUF-BCD scaffold complex > component SUF-D
Species: Medicago truncatula
Database: MapMan bin assignment (PLAZA 5.0)
Identifier: 7.11.1.1.1.3
Parent bin: Coenzyme metabolism > iron-sulfur cluster assembly machinery > plastidial SUF system > assembly phase > SUF-BCD scaffold complex

Genes assigned to this bin (1):
- Medtr5g014290
